Serine/threonine-protein phosphatase 2B catalytic subunit alpha isoform (PPP3CA, UniProt Q309F2)

Organism: Bos taurus
EC: 3.1.3.16

Regulation:
Nitric-oxide synthase, brain activates (+) Serine/threonine-protein phosphatase 2B catalytic subunit alpha isoform
Serine/threonine-protein phosphatase 2B catalytic subunit alpha isoform activates (+) Nitric-oxide synthase, brain

Function:
Calcium-dependent, calmodulin-stimulated protein phosphatase which plays an essential role in the transduction of intracellular Ca(2+)-mediated signals (PubMed:15967565, PubMed:1715244, PubMed:1328240, PubMed:16411749). Many of the substrates contain a PxIxIT motif and/or a LxVP motif (By similarity). In response to increased Ca(2+) levels, dephosphorylates and activates phosphatase SSH1 which results in cofilin dephosphorylation (By similarity). In response to increased Ca(2+) levels following mitochondrial depolarization, dephosphorylates DNM1L inducing DNM1L translocation to the mitochondrion (By similarity). Dephosphorylates heat shock protein HSPB1 (PubMed:1328240). Dephosphorylates and activates transcription factor NFATC1 (By similarity). Dephosphorylates and inactivates transcription factor ELK1 (By similarity). Dephosphorylates DARPP32 (By similarity).